Pathway: Glycolysis / Gluconeogenesis - Gymnodraco acuticeps
KEGG pathway gacu00010
Organism: Gymnodraco acuticeps (Eukaryotes > Animals > Fishes > other Teleostei)
Genes are placed on KEGG's reference pathway by orthology. The organism may not use every step.
Class: Metabolism > Carbohydrate metabolism

Glycolysis is the process of converting glucose into pyruvate and generating small amounts of ATP (energy) and NADH (reducing power). It is a central pathway that produces important precursor metabolites: six-carbon compounds of glucose-6P and fructose-6P and three-carbon compounds of glycerone-P, glyceraldehyde-3P, glycerate-3P, phosphoenolpyruvate, and pyruvate. Acetyl-CoA, another important precursor metabolite, is produced by oxidative decarboxylation of pyruvate. When the enzyme genes of this pathway are examined in completely sequenced genomes, the reaction steps of three-carbon compounds from glycerone-P to pyruvate form a conserved core module, which is found in almost all organisms and which sometimes contains operon structures in bacterial genomes. Gluconeogenesis is a synthesis pathway of glucose from noncarbohydrate precursors. It is essentially a reversal of glycolysis with minor variations of alternative paths.

## Glycolysis (Embden-Meyerhof pathway), glucose => pyruvate (module M00001, complete in this genome)
Step 1: alpha-D-Glucose => alpha-D-Glucose 6-phosphate. ATP + alpha-D-Glucose <=> ADP + alpha-D-Glucose 6-phosphate (R01786, EC 2.7.1.1, 2.7.1.2). Catalysed by hexokinase: 117550618, 117551423, hk1 (117551424), 117553106; glucokinase: gck (117560230). Alternatively: alpha-D-Glucose + ADP <=> alpha-D-Glucose 6-phosphate + AMP (R09085, EC 2.7.1.147). Catalysed by ADP-dependent glucokinase: adpgk2 (117551406), adpgk (117559367).
Step 2: alpha-D-Glucose 6-phosphate <=> D-Fructose 6-phosphate (R13199, EC 5.3.1.9). Catalysed by glucose-6-phosphate isomerase: gpib (117536488).
Step 3: D-Fructose 6-phosphate => D-Fructose 1,6-bisphosphate. ATP + D-Fructose 6-phosphate <=> ADP + D-Fructose 1,6-bisphosphate (R00756, EC 2.7.1.11). Catalysed by 6-phosphofructokinase 1: 117542028, pfkpa (117550225), pfkmb (117551163), pfkla (117556798).
Step 4: D-Fructose 1,6-bisphosphate <=> Glycerone phosphate + D-Glyceraldehyde 3-phosphate (R01068, EC 4.1.2.13). Catalysed by fructose-bisphosphate aldolase, class I: aldocb (117535605), aldoca (117540409), aldoab (117545050), aldob (117555869).
Step 5: Glycerone phosphate <=> D-Glyceraldehyde 3-phosphate. D-Glyceraldehyde 3-phosphate <=> Glycerone phosphate (R01015, EC 5.3.1.1). Catalysed by triosephosphate isomerase (TIM): tpi1a (117545374), tpi1b (117551823).
Step 6: D-Glyceraldehyde 3-phosphate <=> 3-Phospho-D-glyceroyl phosphate. D-Glyceraldehyde 3-phosphate + Orthophosphate + NAD+ <=> 3-Phospho-D-glyceroyl phosphate + NADH + H+ (R01061, EC 1.2.1.12). Catalysed by glyceraldehyde 3-phosphate dehydrogenase (phosphorylating): 117545359, gapdh (117548006); glyceraldehyde-3-phosphate dehydrogenase (phosphorylating), spermatogenic: gapdhs (117540797).
Step 7: 3-Phospho-D-glyceroyl phosphate <=> 3-Phospho-D-glycerate. ATP + 3-Phospho-D-glycerate <=> ADP + 3-Phospho-D-glyceroyl phosphate (R01512, EC 2.7.2.3). Catalysed by phosphoglycerate kinase: pgk1 (117554579).
Step 8: 3-Phospho-D-glycerate <=> 2-Phospho-D-glycerate. 2-Phospho-D-glycerate <=> 3-Phospho-D-glycerate (R01518, EC 5.4.2.11). Catalysed by 2,3-bisphosphoglycerate-dependent phosphoglycerate mutase: 117538194, pgam2 (117554764), pgam1b (117561680); bisphosphoglycerate/phosphoglycerate mutase: bpgm (117547903).
Step 9: 2-Phospho-D-glycerate <=> Phosphoenolpyruvate. 2-Phospho-D-glycerate <=> Phosphoenolpyruvate + H2O (R00658, EC 4.2.1.11). Catalysed by enolase 1/2/3: eno1a (117541917), 117545362, eno2 (117545373), eno1b (117548151), 117551816; enolase 4: eno4 (117545297).
Step 10: Phosphoenolpyruvate => Pyruvate. ATP + Pyruvate <=> ADP + Phosphoenolpyruvate (R00200, EC 2.7.1.40). Catalysed by pyruvate kinase: pkmb (117538894), pklr (117541020), pkma (117549195).

## Gluconeogenesis, oxaloacetate => fructose-6P (module M00003, complete in this genome)
Step 1: Oxaloacetate => Phosphoenolpyruvate. GTP + Oxaloacetate <=> GDP + Phosphoenolpyruvate + CO2 (R00431, EC 4.1.1.32). Catalysed by phosphoenolpyruvate carboxykinase (GTP): pck2 (117543621), pck1 (117556368). Alternatively: ITP + Oxaloacetate <=> IDP + Phosphoenolpyruvate + CO2 (R00726, EC 4.1.1.32). Catalysed by phosphoenolpyruvate carboxykinase (GTP): pck2, pck1.
Step 2: Phosphoenolpyruvate <=> 2-Phospho-D-glycerate. Reaction R00658 (eno1a, 117545362, eno2, eno1b, 117551816, eno4), as in step 9 of module M00001.
Step 3: 2-Phospho-D-glycerate <=> 3-Phospho-D-glycerate. Reaction R01518 (117538194, pgam2, pgam1b, bpgm), as in step 8 of module M00001.
Step 4: 3-Phospho-D-glycerate <=> 3-Phospho-D-glyceroyl phosphate. Reaction R01512 (pgk1), as in step 7 of module M00001.
Step 5: 3-Phospho-D-glyceroyl phosphate <=> D-Glyceraldehyde 3-phosphate. Reaction R01061 (117545359, gapdh, gapdhs), as in step 6 of module M00001.
Step 6: D-Glyceraldehyde 3-phosphate <=> Glycerone phosphate. Reaction R01015 (tpi1a, tpi1b), as in step 5 of module M00001.
Step 7: Glycerone phosphate + D-Glyceraldehyde 3-phosphate <=> D-Fructose 1,6-bisphosphate. Reaction R01068 (aldocb, aldoca, aldoab, aldob), as in step 4 of module M00001.
Step 8: D-Fructose 1,6-bisphosphate => D-Fructose 6-phosphate. D-Fructose 1,6-bisphosphate + H2O <=> D-Fructose 6-phosphate + Orthophosphate (R00762, EC 3.1.3.11). Catalysed by fructose-1,6-bisphosphatase I: 117546458, fbp2 (117546479), fbp1b (117561484).

## Pyruvate oxidation, pyruvate => acetyl-CoA (module M00307, complete in this genome)
Step 1: Pyruvate + Thiamin diphosphate => 2-(alpha-Hydroxyethyl)thiamine diphosphate. Pyruvate + Thiamin diphosphate <=> 2-(alpha-Hydroxyethyl)thiamine diphosphate + CO2 (R00014, EC 1.2.4.1). Catalysed by pyruvate dehydrogenase E1 component subunit alpha: pdha1a (117536445), pdha1b (117539782); pyruvate dehydrogenase E1 component subunit beta: pdhb (117537198).
Step 2: 2-(alpha-Hydroxyethyl)thiamine diphosphate + Enzyme N6-(lipoyl)lysine <=> [Dihydrolipoyllysine-residue acetyltransferase] S-acetyldihydrolipoyllysine + Thiamin diphosphate (R03270, EC 1.2.4.1). Catalysed by pyruvate dehydrogenase E1 component subunit alpha: pdha1a, pdha1b; pyruvate dehydrogenase E1 component subunit beta: pdhb.
Step 3: [Dihydrolipoyllysine-residue acetyltransferase] S-acetyldihydrolipoyllysine <=> Acetyl-CoA + Enzyme N6-(dihydrolipoyl)lysine. Acetyl-CoA + Enzyme N6-(dihydrolipoyl)lysine <=> CoA + [Dihydrolipoyllysine-residue acetyltransferase] S-acetyldihydrolipoyllysine (R02569, EC 2.3.1.12). Catalysed by pyruvate dehydrogenase E2 component (dihydrolipoyllysine-residue acetyltransferase): dlat (117536836).
- Alternative to steps 1-3: Pyruvate => Acetyl-CoA. Pyruvate + CoA + NAD+ <=> Acetyl-CoA + CO2 + NADH + H+ (R00209, EC 1.2.1.104). Catalysed by pyruvate dehydrogenase E1 component subunit alpha: pdha1a, pdha1b; pyruvate dehydrogenase E1 component subunit beta: pdhb; dihydrolipoyl dehydrogenase: dldh (117556575); pyruvate dehydrogenase E2 component (dihydrolipoyllysine-residue acetyltransferase): dlat.
Step 4: Enzyme N6-(dihydrolipoyl)lysine <=> Enzyme N6-(lipoyl)lysine. Enzyme N6-(dihydrolipoyl)lysine + NAD+ <=> Enzyme N6-(lipoyl)lysine + NADH + H+ (R07618, EC 1.8.1.4). Catalysed by dihydrolipoyl dehydrogenase: dldh.

## Further reactions
- alpha-D-Glucose <=> beta-D-Glucose (R01602, EC 5.1.3.3). Catalysed by aldose 1-epimerase: galm (117561986).
- beta-D-Glucose => beta-D-Glucose 6-phosphate. ATP + beta-D-Glucose <=> ADP + beta-D-Glucose 6-phosphate (R01600, EC 2.7.1.1, 2.7.1.2). Catalysed by hexokinase: 117550618, 117551423, hk1, 117553106; glucokinase: gck.
- beta-D-Glucose <=> beta-D-Glucose 6-phosphate. beta-D-Glucose + ADP <=> beta-D-Glucose 6-phosphate + AMP (R09086, EC 2.7.1.147). Catalysed by ADP-dependent glucokinase: adpgk2, adpgk.
- alpha-D-Glucose 6-phosphate => alpha-D-Glucose. alpha-D-Glucose 6-phosphate + H2O <=> alpha-D-Glucose + Orthophosphate (R01788, EC 3.1.3.9). Catalysed by glucose-6-phosphatase: g6pc3 (117547372), g6pca.2 (117547375), g6pca.1 (117547376).
- alpha-D-Glucose 6-phosphate <=> beta-D-Glucose 6-phosphate (R02739, EC 5.3.1.9). Catalysed by glucose-6-phosphate isomerase: gpib.
- alpha-D-Glucose 6-phosphate <=> beta-D-Fructose 6-phosphate (R02740, EC 5.3.1.9). Catalysed by glucose-6-phosphate isomerase: gpib.
- 3-Phospho-D-glyceroyl phosphate <=> 2,3-Bisphospho-D-glycerate (R01662, EC 5.4.2.4). Catalysed by bisphosphoglycerate/phosphoglycerate mutase: bpgm.
- 2,3-Bisphospho-D-glycerate <=> 3-Phospho-D-glycerate. 2,3-Bisphospho-D-glycerate + Protein histidine <=> 3-Phospho-D-glycerate + Protein N(tau)-phospho-L-histidine (R01516, EC 5.4.2.11). Catalysed by bisphosphoglycerate/phosphoglycerate mutase: bpgm.
- 2,3-Bisphospho-D-glycerate => 2-Phospho-D-glycerate. 2,3-Bisphospho-D-glycerate + H2O <=> 2-Phospho-D-glycerate + Orthophosphate (R09532, EC 3.1.3.80). Catalysed by multiple inositol-polyphosphate phosphatase / 2,3-bisphosphoglycerate 3-phosphatase: 117547115, minpp1a (117560768).
- Acetate => Acetyl-CoA. ATP + Acetate + CoA <=> AMP + Diphosphate + Acetyl-CoA (R00235, EC 6.2.1.1). Catalysed by acetyl-CoA synthetase: acss1 (117533785), acss2l (117540866), 117551921.
- Acetaldehyde <=> Acetate. Acetaldehyde + NAD+ + H2O <=> Acetate + NADH + H+ (R00710, EC 1.2.1.3). Catalysed by aldehyde dehydrogenase (NAD+): aldh3a2b (117540246), 117554272, aldh16a1 (117559736), 117562182, 117562187; aldehyde dehydrogenase family 9 member A1: aldh9a1b (117545470), aldh9a1a.1 (117559030); aldehyde dehydrogenase family 7 member A1: aldh7a1 (117555107).
- Acetaldehyde <=> Acetate. Acetaldehyde + NADP+ + H2O <=> Acetate + NADPH + H+ (R00711, EC 1.2.1.5). Catalysed by aldehyde dehydrogenase (NAD(P)+): aldh3b4 (117535772), aldh3b1 (117549505).
- (S)-Lactate <=> Pyruvate. (S)-Lactate + NAD+ <=> Pyruvate + NADH + H+ (R00703, EC 1.1.1.27). Catalysed by L-lactate dehydrogenase: ldha (117545894), ldhba (117547162), ldhbb (117547891).
- Ethanol <=> Acetaldehyde. Ethanol + NADP+ <=> Acetaldehyde + NADPH + H+ (R00746, EC 1.1.1.2). Catalysed by alcohol dehydrogenase (NADP+): akr1a1b (117545957), akr1a1a (117546836).
- Ethanol <=> Acetaldehyde. Ethanol + NAD+ <=> Acetaldehyde + NADH + H+ (R00754, EC 1.1.1.1). Catalysed by S-(hydroxymethyl)glutathione dehydrogenase / alcohol dehydrogenase: 117542398, 117542399, 117542400, 117542401, 117553593.
- D-Glucose 1-phosphate <=> alpha-D-Glucose 6-phosphate (R00959, EC 5.4.2.2). Catalysed by phosphoglucomutase: pgm1 (117542701), 117545455; phosphoglucomutase / phosphopentomutase: pgm2 (117543374).

## Modules complete in this genome
- Glycolysis, core module involving three-carbon compounds (M00002)
- Gluconeogenesis, oxaloacetate => fructose-6P (M00003)
- Glycolysis (Embden-Meyerhof pathway), glucose => pyruvate (M00001)
- Pyruvate oxidation, pyruvate => acetyl-CoA (M00307)
